Glyoxylate Metabolism in Halomonas smyrnensis AAD6
Subsystem of EMBL GEMs Halomonas smyrnensis AAD6, a genome-scale metabolic model of Halomonas smyrnensis AAD6. It holds 4 reactions and 3 genes.
The model file names no subsystems; reactions are grouped by the subsystem or pathway that their identifiers have in BiGG, VMH, KEGG or MetaCyc, so a group may be only a fragment of its pathway.

1. Glyoxalate carboligase (GLXCL), EC 4.1.1.47
   2 Glyoxylate + H+ → 2-Hydroxy-3-oxopropanoate + CO2  (cytosol)
   Genes: WP_016855657.1

2. Glycerate kinase (GLYCK), EC 2.7.1.31
   ATP + (R)-Glycerate → 3-Phospho-D-glycerate + ADP + H+  (cytosol)
   Genes: WP_016855590.1

3. Glycolate dehydrogenase (NAD) (GLYCLTDx), EC 1.1.1.79
   Glyoxylate + H+ + Nicotinamide adenine dinucleotide - reduced → Glycolate + Nicotinamide adenine dinucleotide  (cytosol)
   Genes: WP_016855706.1

4. Glycolate dehydrogenase (NADP) (GLYCLTDy), EC 1.1.1.79
   Glyoxylate + H+ + Nicotinamide adenine dinucleotide phosphate - reduced → Glycolate + Nicotinamide adenine dinucleotide phosphate  (cytosol)
   Genes: WP_016855706.1

Genes: WP_016855657.1, WP_016855590.1, WP_016855706.1